Organism: Cohaesibacter celericrescens. Proteins placed by automatic annotation (unreviewed entries).

Other members. Genes: lspA (C0081_22510, A0A2N5XKM4)

Pathway: lipoprotein biosynthesis (signal peptide cleavage) (protein modification) in Cohaesibacter celericrescens.
